L-proline degradation into L-glutamate in Metabacillus lacus

Class: Amino-acid degradation. Proteins placed by automatic annotation (unreviewed entries).

Sub-pathway: L-glutamate from L-proline
Step 1 of 2: proline dehydrogenase (EC 1.5.5.2). Genes: GJU40_07565 (A0A7X2IZI2)
  L-proline + a quinone = (S)-1-pyrroline-5-carboxylate + a quinol + H(+) [RHEA:23784]
Step 2 of 2: L-glutamate gamma-semialdehyde dehydrogenase (EC 1.2.1.88). Genes: pruA (GJU40_10975, A0A7X2IZQ7)
  L-glutamate 5-semialdehyde + NAD(+) + H2O = L-glutamate + NADH + 2 H(+) [RHEA:30235]
